Pathway: Pathways in cancer - Piliocolobus tephrosceles (Ugandan red Colobus) (part 1 of 2)
KEGG pathway pteh05200
Organism: Piliocolobus tephrosceles (Ugandan red Colobus) (Eukaryotes > Animals > Mammals > Primates)
Genes are placed on KEGG's reference pathway by orthology. The organism may not use every step.
Class: Human Diseases > Cancer: overview

Interactions and regulation (reference wiring, genes placed by orthology)
Testosterone activates AR.
Dihydrotestosterone activates AR.
The complex of AR + HSP90AA1 group (HSP90AA1, HSP90AB1, HSP90B1, 111549509 [HSP90A]) activates AR.
Progesterone/Flutamide/Estradiol-17beta activates AR.
Cholesterol binds SHH.
SHH inhibits PTCH1.
PTCH1 inhibits SMO.
SMO activates SUFU.
SUFU has lost its interaction with GLI1/GLI2/GLI3.
GLI1/GLI2/GLI3 induces expression of BMP2/BMP4, GLI1, WNT1 group (WNT1, WNT2, WNT2B, WNT3, WNT3A, WNT4, WNT5B, WNT5A, WNT6, WNT7A, WNT7B, WNT8A, WNT8B, WNT9B, WNT9A, WNT10B, WNT10A, WNT11, 111550237 [WNT16], 113224821 [WNT16]), HHIP and PTCH1/PTCH2.
JAG1/JAG2 activates NOTCH1 group (NOTCH1, NOTCH2, NOTCH3, NOTCH4).
NOTCH1 group induces expression of ERBB2, HES1/HES5, HEYL/HEY1/HEY2 and FLT4.
DLL1/DLL4/DLL3 activates NOTCH1 group.
Fumarate inhibits EGLN1/EGLN3/EGLN2.
EGLN1/EGLN3/EGLN2 has lost its interaction with HIF1A/EPAS1.
HIF1A/EPAS1 induces expression of SLC2A1, VEGFA group (VEGFA, VEGFB, PGF, VEGFD, VEGFC), PDGFB, TGFB1/TGFB2/TGFB3 and TGFA.
HIF1A/EPAS1 binds ARNT/ARNT2 and EP300/CREBBP.
The complex of ELOB + ELOC + VHL/VHLL + CUL2 + RBX1/111532697 [RBX1] has lost its interaction with HIF1A/EPAS1.
Acrolein inhibits KEAP1.
KEAP1 inhibits NFE2L2.
NFE2L2 induces expression of HMOX1, NQO1, GSTT2B group (GSTT2B, GSTO1, GSTO2, MGST3, GSTA4, MGST2, MGST1, GSTM4, GSTP1, 111522006 [GST], 111522013 [GST], 111534279 [GST], 111535138 [GST], 111536478 [GST], 111548322 [GST], 111549802 [GST], 111549804 [GST], 111549909 [GST], 111556009 [GST], 113219771 [GST], 113224602 [GST], 113224603 [GST], 113224604 [GST], 113224605 [GST], 113225053 [GST], 116418391 [GST]) and TXNRD1/TXNRD2/TXNRD3.
4-Hydroxynonenal inhibits KEAP1.
Superoxide inhibits KEAP1.
Hydrogen peroxide inhibits KEAP1.
Hydroperoxyl radical inhibits KEAP1.
Hydroxyl radical inhibits KEAP1.
FASLG activates FAS.
FAS activates FADD.
FADD activates CASP8.
CASP8 activates BID.
BID acts indirectly on CYCS group (CYCS, 111524229 [CYC], 111525268 [CYC], 111526887 [CYC], 111528103 [CYC], 111534452 [CYC], 111539464 [CYC], 111540111 [CYC], 111541425 [CYC], 111543337 [CYC], 111543628 [CYC], 111545049 [CYC], 111551227 [CYC], 111551298 [CYC], 111551797 [CYC], 111555014 [CYC]).
CYCS group activates CASP9.
CYCS group binds APAF1.
CASP9 activates CASP3/CASP7/111551382 [CASP3].
TGFB1/TGFB2/TGFB3 activates the complex of TGFBR1 + TGFBR2.
The complex of TGFBR1 + TGFBR2 has lost its interaction with SMAD2/SMAD3.
SMAD2/SMAD3 binds SMAD4.
CASP3/111551382 [CASP3] activates DCC.
DCC has lost its interaction with the complex of CASP9 + APPL1.
The complex of CASP9 + APPL1 has lost its interaction with CASP3/111551382 [CASP3].
AR induces expression of KLK3.
KIF7 binds SUFU.
Nitric oxide inhibits KEAP1.
BCL2L1 inhibits BAX and BAK1.
BAK1 activates CYCS group.
BAX activates CYCS group.
PMAIP1 inhibits BCL2.
BCL2 inhibits BAX.
BAD inhibits BCL2.
111520160 [BBC3] inhibits BCL2.
BCL2L11 inhibits BCL2.
MECOM activates the complex of CTBP1/CTBP2 + HDAC2/HDAC1.
WNT1 group activates the complex of FZD7 group (FZD7, FZD1, FZD2, FZD3, FZD4, FZD8, FZD5, FZD6, FZD10, FZD9) + LRP6/111522423 [LRP5_6].
The complex of FZD7 group + LRP6/111522423 [LRP5_6] activates DVL2/DVL3/DVL1.
DVL2/DVL3/DVL1 inhibits GSK3B.
GSK3B has lost its interaction with CTNNB1.
CTNNB1 activates TCF7 group (TCF7, TCF7L1, TCF7L2, LEF1).
TCF7 group induces expression of BIRC5, MYC and CCND1.
F2 activates F2R group (F2R, F2RL3, LPAR1, LPAR2, LPAR3, LPAR4, LPAR5, LPAR6, AGTR1) and CXCR4.
AGT activates F2R group and CXCR4.
FRAT1/FRAT2 binds DVL2/DVL3/DVL1.
RUNX1/MECOM activates the complex of CTBP1/CTBP2 + HDAC2/HDAC1.
Prostaglandin E2 activates PTGER1 group (PTGER1, PTGER2, PTGER3, PTGER4).
CXCL12 activates CXCR4.
1-Acyl-sn-glycerol 3-phosphate activates F2R group and CXCR4.
MDM2 inhibits TP53.
TP53 has lost its interaction with CDKN1A, GADD45B/GADD45G/GADD45A, BAK1, POLK, BAX and DDB2.
CDKN1A inhibits the complex of CCND1/CCND2/CCND3 + CDK4/CDK6.
The complex of CCND1/CCND2/CCND3 + CDK4/CDK6 phosphorylates RB1.
RB1 dissociates from E2F1/E2F2/E2F3.
COL4A4 group (COL4A4, COL4A3, COL4A6, COL4A5, COL4A1, COL4A2, LAMA1, LAMA2, LAMA3, LAMA4, LAMB1, LAMB2, LAMB3, LAMB4, LAMC1, LAMC2, LAMC3, FN1, 111520480 [LAMA3_5]) activates the complex of ITGB1 + ITGA2 group (ITGA2, ITGA2B, ITGA3, ITGA6, ITGAV).
The complex of ITGB1 + ITGA2 group activates PTK2.
PTK2 activates PIK3CA group (PIK3CA, PIK3CB, PIK3CD, PIK3R1, PIK3R3, PIK3R2).
PIK3CA group activates Phosphatidylinositol-3,4,5-trisphosphate.
Phosphatidylinositol-3,4,5-trisphosphate activates AKT1/AKT3/AKT2.
AKT1/AKT3/AKT2 inhibits GSK3B, CASP9, BAD, FOXO1, CDKN1B and CDKN1A by phosphorylation.
AKT1/AKT3/AKT2 activates CHUK/IKBKB, MTOR and MDM2 by phosphorylation.
CHUK/IKBKB phosphorylates NFKBIA.
NFKBIA dissociates from NFKB1/NFKB2/RELA.
NFKB1/NFKB2/RELA induces expression of PTGS2, NOS2, BCL2, BIRC3 group (BIRC3, BIRC2, BIRC7, 111532918 [XIAP]), BCL2L1, TRAF1 group (TRAF1, TRAF2, TRAF3, TRAF4, TRAF5, TRAF6) and CCND1.
MTOR activates RPS6KB2 by phosphorylation.
BAD inhibits BCL2L1.
F2 activates BDKRB1 group (BDKRB1, BDKRB2, EDNRA, EDNRB).
BDKRB1 group activates GNA11/111543374 [GNAQ].
GNA11/111543374 [GNAQ] activates PLCB3 group (PLCB3, PLCB2, PLCB4, PLCB1).
PLCB3 group activates D-myo-Inositol 1,4,5-trisphosphate, Diacylglycerol and Calcium cation.
Calcium cation activates RASGRP1 group (RASGRP1, RASGRP2, RASGRP3, RASGRP4).
RASGRP1 group activates KRAS/NRAS.
KRAS/NRAS activates ARAF/BRAF/RAF1, PIK3CA group, RASSF1 and RALGDS/111530411 [RALGDS].
ARAF/BRAF/RAF1 activates MAP2K1/MAP2K2 by phosphorylation.
MAP2K1/MAP2K2 activates MAPK3/MAPK1 by phosphorylation.
MAPK3/MAPK1 activates JUN, FOS, MYC, ETS1 and RPS6KA5 by phosphorylation.
MYC induces expression of VEGFA group, CXCL8, MMP1/MMP2/MMP9, CCND1 and CDK4.
FOS induces expression of VEGFA group, CXCL8, MMP1/MMP2/MMP9, CCND1 and CDK4.
JUN induces expression of VEGFA group, CXCL8, MMP1/MMP2/MMP9, CCND1 and CDK4.
RPS6KA5 induces expression of MYC.
ETS1 induces expression of VEGFA group, MMP1/MMP2/MMP9, CXCL8, CCND1 and CDK4.
RASSF1 has lost its interaction with STK4 and CCND1.
RALGDS/111530411 [RALGDS] activates RALA/RALB and RAC1 group (RAC1, RAC2, RAC3, RHOA).
RAC1 group acts indirectly on MAPK10/MAPK9/MAPK8.
RALA/RALB activates PLD2/PLD1.
PLD2/PLD1 activates Phosphatidate.
Diacylglycerol activates PRKCA/PRKCB/PRKCG and RASGRP1 group.
KNG1 activates BDKRB1 group.
EDN1 activates BDKRB1 group.
BCR/ABL1 activates STAT5A/STAT5B and GRB2.
BCR/ABL1 activates the complex of CRK/CRKL + CBL by phosphorylation.
The complex of CRK/CRKL + CBL activates PIK3CA group.
STAT5A/STAT5B induces expression of BCL2L1 and PIM1/PIM2.
GRB2 activates SOS1/SOS2.
SOS1/SOS2 activates KRAS/NRAS.
PTEN has lost its interaction with Phosphatidylinositol-3,4,5-trisphosphate.
NKX3-1 has lost its interaction with AKT1/AKT3/AKT2.
TERT activates DNA.
The complex of MYC + MAX inhibits ZBTB17.
The complex of MYC + MAX induces expression of CKS2/CKS1B.
ZBTB17 induces expression of CDKN2B.
CDKN2B inhibits the complex of CCND1/CCND2/CCND3 + CDK4/CDK6.
CKS2/CKS1B activates the complex of SKP2 + SKP1 group (SKP1, CUL1, RBX1, 111532697 [RBX1]).
The complex of SKP2 + SKP1 group inhibits CDKN1B.
CDKN1B inhibits the complex of CDK2 + CCNE2/CCNE1.
The complex of CDK2 + CCNE2/CCNE1 phosphorylates RB1.
AGT activates BDKRB1 group.
IL2 group (IL2, IL3, IL4, IL5, IL6, IL7, IL12A, IL12B, IL13, IL15, IL23A, EPO, IFNG, 111526141 [IFNA], 111537187 [IFNA], 111537188 [IFNA], 111537189 [IFNA], 111537190 [IFNA], 111537191 [IFNA]) activates IL2RA group (IL2RA, IL2RB, IL2RG, IL4R, CSF2RB, IL5RA, IL6R, IL6ST, IL7R, IL12RB1, IL12RB2, IL13RA1, IL15RA, IL23R, EPOR, IFNAR1, IFNAR2, IFNGR1, IFNGR2, 111535429 [IL3RA]).
IL2RA group activates JAK1/JAK2/JAK3.
JAK1/JAK2/JAK3 activates 111537369 [STAT3], STAT1, STAT5A/STAT5B and STAT2/STAT4/STAT6 by phosphorylation.
111537369 [STAT3] induces expression of VEGFA group.
STAT1 induces expression of VEGFA group.
TGFA activates EGFR.
EGFR activates PIK3CA group, JAK1/JAK2/JAK3 and PLCG1/PLCG2.
PLCG1/PLCG2 activates Diacylglycerol and Calcium cation.
PRKCA/PRKCB/PRKCG activates ARAF/BRAF/RAF1 and ELK1.
PRKCA/PRKCB/PRKCG acts indirectly on KRAS/NRAS.
Calcium cation activates PRKCA/PRKCB/PRKCG and CALM3 group (CALM3, CALML6, CALM1, CALML4, CALM2, CALML3, CALML5, 111527468 [CALM], 111540495 [CALM], 111549204 [CALM], 111552555 [CALM], 111552915 [CALM], 111553144 [CALM], 111554058 [CALM]).
CALM3 group activates CAMK2G group (CAMK2G, CAMK2D, CAMK2B, CAMK2A).
CAMK2G group indirectly activates KRAS/NRAS.
PDGFA/PDGFB activates PDGFRA/PDGFRB.
PDGFRA/PDGFRB activates PLCG1/PLCG2, GRB2 and PIK3CA group.
IGF1/IGF2 activates IGF1R.
IGF1R activates PLCG1/PLCG2, GRB2 and PIK3CA group.
KITLG activates KIT.
KIT activates PIK3CA group and GRB2.
FLT3LG/111520142 [FLT3LG] activates FLT3.
FLT3 activates PIK3CA group and GRB2.
EGF activates EGFR.
ERBB2 activates PIK3CA group and JAK1/JAK2/JAK3.
EML4/ALK activates JAK1/JAK2/JAK3 and PIK3CA group.
EML4/ALK indirectly activates KRAS/NRAS.
RASSF5/111522689 [RASSF5] binds RASSF1.
HGF activates MET.
MET activates GRB2.
FGF1 group (FGF1, FGF2, FGF3, FGF4, FGF9, FGF22, FGF17, FGF6, FGF16, FGF8, FGF18, FGF20, FGF5, FGF7, FGF19, FGF21, FGF23) activates FGFR1 group (FGFR1, FGFR2, FGFR3, FGFR4).
FGFR1 group activates GRB2.
NTRK1/TPR/TFG acts indirectly on KRAS/NRAS.
RET/CCDC6/NCOA4 acts indirectly on KRAS/NRAS.
RASSF1 has lost its interaction with KRAS/NRAS.
DAPK2/DAPK3/DAPK1 has lost its interaction with MAPK3/MAPK1.
PAX8/PPARG binds RXRB group (RXRB, RXRG, 111523996 [RXRA], 111534772 [RXRA]).
Estradiol-17beta binds the complex of NCOA1/NCOA3 + FOS/JUN/111541933 [SP1] + ESR1/ESR2.
The complex of NCOA1/NCOA3 + FOS/JUN/111541933 [SP1] + ESR1/ESR2 induces expression of CCND1, MYC and PPARD.
ZBTB16/RARA induces expression of JUP and CCNA1/CCNA2.
JUP induces expression of PPARD, MYC and CCND1.
JUP binds TCF7 group.
PML/RARA inhibits SPI1.
PML/RARA induces expression of JUP and CCNA1/CCNA2.
SPI1 has lost its interaction with CSF3R, 113220732 [CSF2RA] and CSF1R.
RUNX1/RUNX1T1 inhibits SPI1 and CEBPA.
RUNX1/RUNX1T1 induces expression of JUP.
RUNX1/RUNX1T1 has lost its interaction with CSF1R.
CEBPA has lost its interaction with CSF3R, IL6, E2F1/E2F2/E2F3 and MYC.
RUNX1 has lost its interaction with CSF1R.
EML4/ALK activates PLCG1/PLCG2.
Retinoate/9-cis-Retinoic acid has lost its interaction with the complex of RARB + RXRB group.
Estradiol-17beta binds ESR1/ESR2.

Genes
WNT2 (111553419): protein Wnt-2 [K00182]
WNT2B (111556053): protein Wnt-2b isoform X1 [K00182]
WNT3 (111528374): proto-oncogene Wnt-3 [K00312]
WNT3A (111536986): protein Wnt-3a [K00312]
NQO1 (111541411): NAD(P)H dehydrogenase [quinone] 1 isoform X1 [K00355; EC 1.6.5.2]
WNT4 (111547777): protein Wnt-4 [K00408]
WNT5B (111520300): protein Wnt-5b [K00444]
WNT5A (111524378): protein Wnt-5a [K00444]
WNT6 (111546073): protein Wnt-6 [K00445]
HMOX1 (111549064): heme oxygenase 1 [K00510; EC 1.14.14.18]
WNT7A (111529314): protein Wnt-7a [K00572]
WNT7B (111549155): protein Wnt-7b isoform X1 [K00572]
WNT8A (111527470): protein Wnt-8a isoform X1 [K00714]
WNT8B (111538807): protein Wnt-8b [K00714]
111522006: glutathione S-transferase theta-4-like [K00799; EC 2.5.1.18]
GSTT2B (111522012): glutathione S-transferase theta-2B [K00799; EC 2.5.1.18]
111522013: glutathione S-transferase theta-1 isoform X1 [K00799; EC 2.5.1.18]
111534279: glutathione S-transferase Mu 5 [K00799; EC 2.5.1.18]
111535138: glutathione S-transferase A1 [K00799; EC 2.5.1.18]
111536478: glutathione S-transferase omega-1-like isoform X1 [K00799; EC 2.5.1.18]
GSTO1 (111538879): LOW QUALITY PROTEIN: glutathione S-transferase omega-1 [K00799; EC 2.5.1.18]
GSTO2 (111538880): glutathione S-transferase omega-2 isoform X1 [K00799; EC 2.5.1.18]
MGST3 (111539279): microsomal glutathione S-transferase 3 [K00799; EC 2.5.1.18]
111548322: glutathione S-transferase Mu 5-like [K00799; EC 2.5.1.18]
GSTA4 (111549770): glutathione S-transferase A4 [K00799; EC 2.5.1.18]
111549802: LOW QUALITY PROTEIN: glutathione S-transferase A4-like [K00799; EC 2.5.1.18]
111549804: glutathione S-transferase A3 isoform X1 [K00799; EC 2.5.1.18]
111549909: glutathione S-transferase Mu 3-like [K00799; EC 2.5.1.18]
MGST2 (111551904): microsomal glutathione S-transferase 2 isoform X1 [K00799; EC 2.5.1.18]
MGST1 (111552074): microsomal glutathione S-transferase 1 isoform X1 [K00799; EC 2.5.1.18]
GSTM4 (111556007): glutathione S-transferase Mu 1 isoform X1 [K00799; EC 2.5.1.18]
111556009: glutathione S-transferase Mu 3 isoform X1 [K00799; EC 2.5.1.18]
113219771: glutathione S-transferase theta-4 [K00799; EC 2.5.1.18]
113224602: glutathione S-transferase A1-like [K00799; EC 2.5.1.18]
113224603: glutathione S-transferase A1-like [K00799; EC 2.5.1.18]
113224604: glutathione S-transferase A1-like [K00799; EC 2.5.1.18]
113224605: glutathione S-transferase A1-like [K00799; EC 2.5.1.18]
113225053: glutathione S-transferase A5-like [K00799; EC 2.5.1.18]
116418391: glutathione S-transferase Mu 2 isoform X1 [K00799; EC 2.5.1.18]
PIK3CA (111521403): phosphatidylinositol 4,5-bisphosphate 3-kinase catalytic subunit alpha isoform [K00922; EC 2.7.1.153]
PIK3CB (111523340): phosphatidylinositol 4,5-bisphosphate 3-kinase catalytic subunit beta isoform [K00922; EC 2.7.1.153]
PIK3CD (111544647): phosphatidylinositol 4,5-bisphosphate 3-kinase catalytic subunit delta isoform isoform X1 [K00922; EC 2.7.1.153]
WNT9B (111528375): protein Wnt-9b isoform X1 [K01064]
WNT9A (111537061): protein Wnt-9a [K01064]
PTEN (111551321): phosphatidylinositol 3,4,5-trisphosphate 3-phosphatase and dual-specificity protein phosphatase PTEN isoform X1 [K01110; EC 3.1.3.16, 3.1.3.48, 3.1.3.67]
PLD2 (111521351): phospholipase D2 [K01115; EC 3.1.4.4]
PLD1 (111543478): phospholipase D1 isoform X1 [K01115; EC 3.1.4.4]
PLCG1 (111553217): 1-phosphatidylinositol 4,5-bisphosphate phosphodiesterase gamma-1 isoform X1 [K01116; EC 3.1.4.11]
F2 (111544903): prothrombin [K01313; EC 3.4.21.5]
KLK3 (111519951): prostate-specific antigen isoform X1 [K01351; EC 3.4.21.77]
WNT10B (111542044): protein Wnt-10b [K01357]
WNT10A (111546079): protein Wnt-10a [K01357]
WNT11 (111540697): protein Wnt-11 [K01384]
MMP1 (111540071): interstitial collagenase isoform X1 [K01388; EC 3.4.24.7]
MMP2 (111541252): 72 kDa type IV collagenase isoform X1 [K01398; EC 3.4.24.24]
MMP9 (111530012): matrix metalloproteinase-9 [K01403; EC 3.4.24.35]
111550237: wingless-type MMTV integration site family, member 16 [K01558]
113224821: wingless-type MMTV integration site family, member 16 [K01558]
FH (111545225): fumarate hydratase, mitochondrial [K01679; EC 4.2.1.2]
APAF1 (111520510): apoptotic protease-activating factor 1 isoform X1 [K02084]
111534247: adenomatous polyposis coli protein 2 [K02085]
APC (111542693): adenomatous polyposis coli protein isoform X1 [K02085]
CDK4 (111541790): cyclin-dependent kinase 4 [K02089; EC 2.7.11.22]
CDK6 (111552475): cyclin-dependent kinase 6 [K02091; EC 2.7.11.22]
CTNNB1 (111555526): catenin beta-1 [K02105]
AXIN1 (111524116): axin-1 [K02157]
BAD (111522294): bcl2-associated agonist of cell death [K02158]
BAX (111520083): apoptosis regulator BAX isoform X1 [K02159]
BCL2 (111528437): apoptosis regulator Bcl-2 isoform X1 [K02161]
CALM3 (111520111): calmodulin-3 isoform X2 [K02183]
111527468: calmodulin-like [K02183]
CALML6 (111533474): calmodulin-like protein 6 [K02183]
CALM1 (111538211): calmodulin-1 [K02183]
111540495: calmodulin [K02183]
CALML4 (111548339): LOW QUALITY PROTEIN: calmodulin-like protein 4 [K02183]
111549204: calmodulin-alpha-like [K02183]
CALM2 (111550424): calmodulin-2 [K02183]
111552555: calmodulin-like [K02183]
111552915: calmodulin-like [K02183]
111553144: calmodulin-alpha-like [K02183]
111554058: calmodulin-like [K02183]
CALML3 (111554863): calmodulin-like protein 3 [K02183]
CALML5 (111554874): calmodulin-like protein 5 [K02183]
CASP3 (111548479): caspase-3 isoform X1 [K02187; EC 3.4.22.56]
111551382: caspase-3-like isoform X1 [K02187; EC 3.4.22.56]
CDK2 (111541872): cyclin-dependent kinase 2 [K02206; EC 2.7.11.22]
CKS2 (111527969): cyclin-dependent kinases regulatory subunit 2 [K02219]
CKS1B (111543735): cyclin-dependent kinases regulatory subunit 1 [K02219]
FZD2 (111525827): frizzled-2 [K02235]
FZD3 (111545779): frizzled-3 [K02329]
DVL2 (111521282): segment polarity protein dishevelled homolog DVL-2 [K02353]
DVL3 (111523166): segment polarity protein dishevelled homolog DVL-3 [K02353]
DVL1 (111526841): segment polarity protein dishevelled homolog DVL-1 isoform X1 [K02353]
FZD4 (111540757): frizzled-4 [K02354]
FADD (111522332): FAS-associated death domain protein [K02373]
FZD8 (111546690): frizzled-8 [K02375]
FZD5 (111547737): frizzled-5 [K02375]
FZD6 (111551484): frizzled-6 [K02376]
FZD7 (111545811): frizzled-7 [K02432]
FZD1 (111552479): frizzled-1 [K02432]
NFKB1 (111547971): nuclear factor NF-kappa-B p105 subunit isoform X1 [K02580]
NOTCH1 (111553050): neurogenic locus notch homolog protein 1 [K02599]
TCF7 (111529175): transcription factor 7 isoform X1 [K02620]
PIK3R1 (111539891): phosphatidylinositol 3-kinase regulatory subunit alpha isoform X1 [K02649]
PIK3R3 (111548774): phosphatidylinositol 3-kinase regulatory subunit gamma [K02649]
PIK3R2 (111554247): phosphatidylinositol 3-kinase regulatory subunit beta [K02649]
PRKCA (111542503): protein kinase C alpha type isoform X1 [K02677; EC 2.7.11.13]
ETS1 (111540323): protein C-ets-1 isoform X1 [K02678]
FZD10 (111522969): frizzled-10 [K02842]
FZD9 (111547022): frizzled-9 [K02842]
111522423: LOW QUALITY PROTEIN: low-density lipoprotein receptor-related protein 5-like [K03068]
LRP6 (111552076): low-density lipoprotein receptor-related protein 6 isoform X1 [K03068]
FRAT1 (111538755): proto-oncogene FRAT1 [K03069]
GSK3B (111543871): glycogen synthase kinase-3 beta isoform X1 [K03083; EC 2.7.11.26]
SKP1 (111529166): S-phase kinase-associated protein 1 [K03094]
FRAT2 (111534487): GSK-3-binding protein FRAT2 [K03096]
SOS1 (111545353): son of sevenless homolog 1 isoform X1 [K03099]
SOS2 (111549528): son of sevenless homolog 2 isoform X1 [K03099]
TRAF1 (111550331): TNF receptor-associated factor 1 [K03172]
TRAF2 (111553030): TNF receptor-associated factor 2 isoform X1 [K03173; EC 2.3.2.27]
TRAF3 (111538162): TNF receptor-associated factor 3 isoform X1 [K03174]
TRAF6 (111521878): TNF receptor-associated factor 6 [K03175; EC 2.3.2.27]
NTRK1 (111543817): high affinity nerve growth factor receptor [K03176; EC 2.7.10.1]
WNT1 (111542045): proto-oncogene Wnt-1 [K03209]
CUL1 (111551417): cullin-1 [K03347]
POLK (111539938): DNA polymerase kappa [K03511; EC 2.7.7.7]
111532697: E3 ubiquitin-protein ligase RBX1-like [K03868; EC 2.3.2.32]
RBX1 (111548968): E3 ubiquitin-protein ligase RBX1 [K03868; EC 2.3.2.32]
CUL2 (111546668): cullin-2 [K03870]
VHL (111546933): von Hippel-Lindau disease tumor suppressor isoform X1 [K03871]
VHLL (113221554): LOW QUALITY PROTEIN: von Hippel-Lindau-like protein [K03871]
ELOC (111520953): elongin-C [K03872]
ELOB (111530698): elongin-B isoform X1 [K03873]
SKP2 (111545519): S-phase kinase-associated protein 2 isoform X1 [K03875]
KNG1 (111544258): kininogen-1 isoform X1 [K03898]
F2R (111529547): proteinase-activated receptor 1 isoform X1 [K03914]
BDKRB1 (111538274): B1 bradykinin receptor [K03915]
BDKRB2 (111538273): B2 bradykinin receptor [K03916]
HSP90AA1 (111538310): heat shock protein HSP 90-alpha [K04079]
HSP90AB1 (111543094): heat shock protein HSP 90-beta [K04079]
111549509: LOW QUALITY PROTEIN: heat shock protein HSP 90-alpha-like [K04079]
AGTR1 (111544725): type-1 angiotensin II receptor isoform X1 [K04166]
CXCR4 (111527474): C-X-C chemokine receptor type 4 [K04189]
EDNRA (111552862): endothelin receptor type A [K04197]
EDNRB (111522140): endothelin receptor type B [K04198]
F2RL3 (111554372): proteinase-activated receptor 4 [K04236]
PTGER1 (111554338): prostaglandin E receptor 1 [K04258]
PTGER2 (111549502): prostaglandin E receptor 2 [K04259]
PTGER3 (111540884): prostaglandin E receptor 3 [K04260]
PTGER4 (111545493): prostaglandin E receptor 4 [K04261]
LPAR6 (111523079): lysophosphatidic acid receptor 6 [K04273]
LPAR4 (111536060): lysophosphatidic acid receptor 4 [K04275]
LPAR1 (111535768): lysophosphatidic acid receptor 1 isoform X1 [K04289]
LPAR2 (111554350): lysophosphatidic acid receptor 2 [K04291]
LPAR3 (111539505): lysophosphatidic acid receptor 3 isoform X1 [K04294]
PRKACA (111523821): LOW QUALITY PROTEIN: cAMP-dependent protein kinase catalytic subunit alpha [K04345; EC 2.7.11.11]
PRKACB (111540404): cAMP-dependent protein kinase catalytic subunit beta isoform X1 [K04345; EC 2.7.11.11]
PRKACG (111543418): cAMP-dependent protein kinase catalytic subunit gamma isoform X1 [K04345; EC 2.7.11.11]
GNA12 (111523703): LOW QUALITY PROTEIN: guanine nucleotide-binding protein subunit alpha-12 [K04346]
GNG12 (111541090): guanine nucleotide-binding protein G(I)/G(S)/G(O) subunit gamma-12 [K04347]
RASGRP1 (111554594): RAS guanyl-releasing protein 1 isoform X1 [K04350]
EGF (111547933): pro-epidermal growth factor [K04357]
FGF3 (111522276): fibroblast growth factor 3 [K04358]
FGF4 (111522486): fibroblast growth factor 4 [K04358]
FGF9 (111525307): fibroblast growth factor 9 [K04358]
FGF22 (111528737): fibroblast growth factor 22 isoform X1 [K04358]
FGF17 (111534218): fibroblast growth factor 17 isoform X1 [K04358]
FGF6 (111535838): fibroblast growth factor 6 [K04358]
FGF16 (111536051): fibroblast growth factor 16 [K04358]
FGF8 (111538699): fibroblast growth factor 8 isoform X1 [K04358]
FGF18 (111547150): fibroblast growth factor 18 [K04358]
FGF20 (111547417): fibroblast growth factor 20 [K04358]
FGF5 (111549401): fibroblast growth factor 5 isoform X1 [K04358]
FGF7 (111552814): fibroblast growth factor 7 [K04358]
PDGFA (111523727): platelet-derived growth factor subunit A isoform X1 [K04359]
EGFR (111555709): epidermal growth factor receptor isoform X1 [K04361; EC 2.7.10.1]
FGFR1 (111544121): fibroblast growth factor receptor 1 isoform X1 [K04362; EC 2.7.10.1]
PDGFRA (111520430): platelet-derived growth factor receptor alpha isoform X1 [K04363; EC 2.7.10.1]
GRB2 (111542428): growth factor receptor-bound protein 2 [K04364]
BRAF (111521522): serine/threonine-protein kinase B-raf isoform X1 [K04365; EC 2.7.11.1]
RAF1 (111546904): RAF proto-oncogene serine/threonine-protein kinase isoform X1 [K04366; EC 2.7.11.1]
MAP2K1 (111548354): dual specificity mitogen-activated protein kinase kinase 1 [K04368; EC 2.7.12.2]
MAP2K2 (111521954): dual specificity mitogen-activated protein kinase kinase 2 [K04369; EC 2.7.12.2]
MAPK3 (111525729): mitogen-activated protein kinase 3 isoform X1 [K04371; EC 2.7.11.24]
MAPK1 (111530673): mitogen-activated protein kinase 1 [K04371; EC 2.7.11.24]
ELK1 (111535736): ETS domain-containing protein Elk-1 [K04375]
MYC (111550563): myc proto-oncogene protein [K04377]
FOS (111521118): proto-oncogene c-Fos [K04379]
AXIN2 (111542510): axin-2 isoform X1 [K04385]
TGFBR2 (111526524): TGF-beta receptor type-2 isoform X1 [K04388; EC 2.7.11.30]
FASLG (111539343): tumor necrosis factor ligand superfamily member 6 [K04389]
FAS (111551313): tumor necrosis factor receptor superfamily member 6 isoform X1 [K04390]
RAC1 (111530500): ras-related C3 botulinum toxin substrate 1 [K04392]
CDC42 (111547718): cell division control protein 42 homolog [K04393]
CASP7 (111538909): caspase-7 isoform X2 [K04397; EC 3.4.22.60]
CASP8 (111547169): caspase-8 isoform X1 [K04398; EC 3.4.22.61]
CASP9 (111527287): caspase-9 isoform X1 [K04399; EC 3.4.22.62]
GADD45B (111520681): growth arrest and DNA damage-inducible protein GADD45 beta [K04402]
GADD45G (111528537): growth arrest and DNA damage-inducible protein GADD45 gamma [K04402]
GADD45A (111541101): growth arrest and DNA damage-inducible protein GADD45 alpha [K04402]
STK4 (111553311): serine/threonine-protein kinase 4 [K04411]
CRK (111530638): adapter molecule crk isoform X1 [K04438]
CRKL (111530661): crk-like protein [K04438]
MAPK10 (111530867): mitogen-activated protein kinase 10 isoform X1 [K04440; EC 2.7.11.24]
MAPK9 (111535725): mitogen-activated protein kinase 9 isoform X1 [K04440; EC 2.7.11.24]
MAPK8 (111554538): mitogen-activated protein kinase 8 isoform X1 [K04440; EC 2.7.11.24]
RPS6KA5 (111538215): ribosomal protein S6 kinase alpha-5 isoform X1 [K04445; EC 2.7.11.1]
JAK2 (111543300): tyrosine-protein kinase JAK2 isoform X1 [K04447; EC 2.7.10.2]
